One subsystem of KBase model GCF_000196235.1, a genome-scale metabolic model of Arthrobacter sp. FB24: 16 reactions and 17 genes.
The model file names no subsystems; reactions are grouped by the subsystem or pathway that their identifiers have in BiGG, VMH, KEGG or MetaCyc, so a group may be only a fragment of its pathway.

1. acetyl-CoA:L-serine O-acetyltransferase, EC 2.3.1.30
   Acetyl-CoA + L-Serine -> CoA + O-Acetyl-L-serine  (cytosol)
   Genes: ARTH_RS12405
   KEGG R00586

2. O3-acetyl-L-serine:hydrogen-sulfide 2-amino-2-carboxyethyltransferase, EC 2.5.1.47, 2.5.1.65
   H2S + O-Acetyl-L-serine -> Acetate + L-Cysteine  (cytosol)
   Genes: (ARTH_RS19525 and ARTH_RS12400) or ARTH_RS13390
   KEGG R00897

3. O-Acetyl-L-homoserine succinate-lyase (adding cysteine), EC 2.5.1.48
   L-Cysteine + O-Acetyl-L-homoserine <-> Acetate + H+ + Cystathionine  (cytosol)
   Genes: ARTH_RS03675
   KEGG R03217

4. L-Cysteine hydrogen-sulfide-lyase (deaminating; pyruvate-forming), EC 4.1.99.1, 4.4.1.1, 4.4.1.28
   H2O + L-Cysteine -> NH3 + Pyruvate + H+ + H2S  (cytosol)
   Genes: ARTH_RS15555
   KEGG R00782

5. O4-succinyl-L-homoserine:hydrogen sulfide S-(3-amino-3-carboxypropyl)transferase, EC 2.5.1.-, 2.5.1.48
   H2S + O-Succinyl-L-homoserine -> Succinate + Homocysteine  (cytosol)
   Genes: ARTH_RS06675 and ARTH_RS02710 and ARTH_RS14465 and ARTH_RS19550
   KEGG R01288

6. 5-Methyltetrahydropteroyltri-L-glutamate:L-homocysteine S-methyltransferase, EC 2.1.1.14
   Homocysteine + 5-Methyltetrahydropteroyltri-L-glutamate <-> L-Methionine + Tetrahydropteroyltri-L-glutamate  (cytosol)
   Genes: ARTH_RS11965
   KEGG R04405

7. ATP:L-methionine S-adenosyltransferase, EC 2.5.1.6
   H2O + ATP + L-Methionine -> Phosphate + PPi + S-Adenosyl-L-methionine + H+  (cytosol)
   Genes: ARTH_RS11415
   KEGG R00177

8. S-adenosyl-L-methionine carboxy-lyase [(5-deoxy-5-adenosyl)(3-aminopropyl)methylsulfonium-forming], EC 4.1.1.50
   S-Adenosyl-L-methionine + H+ -> CO2 + S-Adenosylmethioninamine  (cytosol)
   KEGG R00178

9. S-Adenosylmethioninamine:putrescine 3-aminopropyltransferase, EC 2.5.1.16
   Putrescine + S-Adenosylmethioninamine -> H+ + 5-Methylthioadenosine + Spermidine  (cytosol)
   Genes: ARTH_RS12715
   KEGG R01920

10. L-methionine:oxidized-thioredoxin S-oxidoreductase, EC 1.8.4.13, 1.8.4.14
   H2O + L-Methionine + trdox <-> L-Methionine S-oxide + trdrd  (cytosol)
   Genes: ARTH_RS12395
   KEGG R02025

11. O-acetyl-L-homoserine acetate-lyase (L-homocysteine forming)
   H2S2O3 + O-Acetyl-L-homoserine + trdrd -> Acetate + H+ + Sulfite + Homocysteine + trdox  (cytosol)
   Genes: ARTH_RS19550 and ARTH_RS06675 and ARTH_RS02710 and ARTH_RS14465
   KEGG R02026

12. 5-Methyltetrahydrofolate:L-homocysteine S-methyltransferase, EC 2.1.1.13
   Homocysteine + 5-Methyltetrahydrofolate <-> L-Methionine + Tetrahydrofolate  (cytosol)
   Genes: ARTH_RS18390
   KEGG R00946

13. S-Adenosyl-L-homocysteine hydrolase, EC 3.3.1.1
   H2O + S-Adenosyl-homocysteine <-> Homocysteine + Adenosine  (cytosol)
   Genes: ARTH_RS06075
   KEGG R00192

14. O-acetyl-L-homoserine:hydrogen sulfide S-(3-amino-3-carboxypropyl)transferase, EC 2.5.1.49, 4.2.99.10
   H2S + O-Acetyl-L-homoserine -> Acetate + Homocysteine  (cytosol)
   Genes: ARTH_RS06675 and ARTH_RS02710 and ARTH_RS14465 and ARTH_RS19550
   KEGG R01287

15. O-Succinyl-L-homoserine succinate-lyase (deaminating; 2-oxobutanoate-forming), EC 2.5.1.48, 4.3.1.-
   H2O + O-Succinyl-L-homoserine -> NH3 + Succinate + H+ + 2-Oxobutyrate  (cytosol)
   Genes: ARTH_RS03675
   KEGG R00999

16. Acetyl-CoA:L-homoserine O-acetyltransferase, EC 2.3.1.31
   Acetyl-CoA + L-Homoserine -> CoA + O-Acetyl-L-homoserine  (cytosol)
   Genes: ARTH_RS06680
   KEGG R01776

Subsystem: Cysteine and methionine metabolism